Exopolysaccharide biosynthesis - Snodgrassella alvi
KEGG pathway salv00543
Organism: Snodgrassella alvi (Prokaryotes > Bacteria > Betaproteobacteria > Snodgrassella)
The steps and any description are KEGG's general ones. This genome's genes are matched to them by orthology.
Only part of this genome's gene assignments is listed here.
Class: Metabolism > Glycan biosynthesis and metabolism

Genes
- SALWKB2_1622: Serine acetyltransferase [K00640; EC 2.3.1.30]
- SALWKB2_1769: Serine acetyltransferase [K00640; EC 2.3.1.30]
